Phytohormone action > signalling peptides > NCRP (non-cysteine-rich-peptide) category > CIF-peptide activity
Tarenaya hassleriana, MapMan bin assignment (PLAZA 5.0)

Identifier: 11.10.1.4
Parent bin: Phytohormone action > signalling peptides > NCRP (non-cysteine-rich-peptide) category
Child terms with annotated genes: Phytohormone action > signalling peptides > NCRP (non-cysteine-rich-peptide) category > CIF-peptide activity > TWS-precursor polypeptide (TWS1) (2); Phytohormone action > signalling peptides > NCRP (non-cysteine-rich-peptide) category > CIF-peptide activity > CIF-precursor polypeptide (2); Phytohormone action > signalling peptides > NCRP (non-cysteine-rich-peptide) category > CIF-peptide activity > CIF/TWS1-peptide receptor (GSO) (2)

Phytohormone action > signalling peptides > NCRP (non-cysteine-rich-peptide) category > CIF-peptide activity > TWS-precursor polypeptide (TWS1) (2):
- THA.LOC104825767
- THA.LOC104801605

Phytohormone action > signalling peptides > NCRP (non-cysteine-rich-peptide) category > CIF-peptide activity > CIF-precursor polypeptide (2):
- THA.LOC104823071
- THA.LOC104819621

Phytohormone action > signalling peptides > NCRP (non-cysteine-rich-peptide) category > CIF-peptide activity > CIF/TWS1-peptide receptor (GSO) (2):
- THA.LOC104824985
- THA.LOC104811897
